MapMan bin: Photosynthesis > calvin cycle
Species: Oryza sativa Kitaake
Database: MapMan bin assignment (PLAZA 5.0)
Identifier: 1.2
Parent bin: Photosynthesis
Child terms with annotated genes: Photosynthesis > calvin cycle > ribulose-1,5-bisphosphat carboxylase/oxygenase (RuBisCo) activity (30); Photosynthesis > calvin cycle > phosphopentose epimerase (1); Photosynthesis > calvin cycle > phosphoribulokinase (2); Photosynthesis > calvin cycle > NADPH-dependent malate dehydrogenase (1); Photosynthesis > calvin cycle > phosphoglycerate kinase (1); Photosynthesis > calvin cycle > glyceraldehyde 3-phosphate dehydrogenase (2); Photosynthesis > calvin cycle > triosephosphate isomerase (1); Photosynthesis > calvin cycle > fructose 1,6-bisphosphate aldolase (2); Photosynthesis > calvin cycle > fructose-1,6-bisphosphatase (1); Photosynthesis > calvin cycle > transketolase (2); Photosynthesis > calvin cycle > sedoheptulose-1,7-bisphosphatase (1); Photosynthesis > calvin cycle > ribose 5-phosphate isomerase (1)

Photosynthesis > calvin cycle > ribulose-1,5-bisphosphat carboxylase/oxygenase (RuBisCo) activity (30):
OsKitaake10g115400 OsKitaake12g100701 OsKitaake10g196500 OsKitaake03g383700 OsKitaake12g101200 OsKitaake03g232400 OsKitaake06g008100 OsKitaake11g244200 OsKitaake02g002700 OsKitaake12g094600 OsKitaake08g157700 OsKitaake12g100600 OsKitaake06g067680 OsKitaake03g423100 OsKitaake02g042000 OsKitaake09g096400 OsKitaake04g142900 OsKitaake09g113700 OsKitaake07g196700 OsKitaake06g068000 OsKitaake11g032900 OsKitaake09g200300 OsKitaake12g100800 OsKitaake06g141700 OsKitaake03g000700
OsKitaake10g067440 OsKitaake02g357000 OsKitaake12g093200 OsKitaakeM050511 OsKitaake10g040500

Photosynthesis > calvin cycle > phosphopentose epimerase (1):
- OsKitaake03g054500

Photosynthesis > calvin cycle > phosphoribulokinase (2):
- OsKitaake02g297300
- OsKitaake04g246600

Photosynthesis > calvin cycle > NADPH-dependent malate dehydrogenase (1):
- OsKitaake08g251400

Photosynthesis > calvin cycle > phosphoglycerate kinase (1):
OsKitaake05g198900

Photosynthesis > calvin cycle > glyceraldehyde 3-phosphate dehydrogenase (2):
- OsKitaake03g025100
- OsKitaake04g154600

Photosynthesis > calvin cycle > triosephosphate isomerase (1):
- OsKitaake09g177400

Photosynthesis > calvin cycle > fructose 1,6-bisphosphate aldolase (2):
OsKitaake11g047900, OsKitaake01g012500

Photosynthesis > calvin cycle > fructose-1,6-bisphosphatase (1):
OsKitaake03g123200

Photosynthesis > calvin cycle > transketolase (2):
- OsKitaake04g057100
- OsKitaake06g022600

Photosynthesis > calvin cycle > sedoheptulose-1,7-bisphosphatase (1):
- OsKitaake04g051600

Photosynthesis > calvin cycle > ribose 5-phosphate isomerase (1):
- OsKitaake07g050400
